Phospholipid metabolism in Chitinasiproducens palmae

Class: Lipid metabolism. Proteins placed by automatic annotation (unreviewed entries).

Member: acyl phosphate:glycerol-3-phosphate acyltransferase (EC 2.3.1.275). Genes: plsY (SAMN05216551_10878, A0A1H2PRA7)
  an acyl phosphate + sn-glycerol 3-phosphate = a 1-acyl-sn-glycero-3-phosphate + phosphate [RHEA:34075]
Member: phosphate acyltransferase (EC 2.3.1.274). Genes: plsX (SAMN05216551_11476, A0A1H2PUT8)
  a fatty acyl-[ACP] + phosphate = an acyl phosphate + holo-[ACP] [RHEA:42292]
